# Photosynthesis > calvin cycle > ribulose-1,5-bisphosphat carboxylase/oxygenase (RuBisCo) activity > RuBisCo regulation > rbcL-mRNA stability factor (MRL1)

Organism: Miscanthus sinensis
Source: MapMan bin assignment (PLAZA 5.0)

Genes assigned to this bin (1):
- Misin02G236700

Identifier: 1.2.1.3.5
Parent bin: Photosynthesis > calvin cycle > ribulose-1,5-bisphosphat carboxylase/oxygenase (RuBisCo) activity > RuBisCo regulation
